Tetrahydrofolylpolyglutamate biosynthesis in Eutrema salsugineum

Class: Cofactor biosynthesis. Proteins placed by automatic annotation (unreviewed entries).

Member: tetrahydrofolate synthase (EC 6.3.2.17). Genes: EUTSA_v10013069mg (V4LL53), EUTSA_v10010319mg (V4LYA8)
  (6S)-5,6,7,8-tetrahydrofolyl-(gamma-L-Glu)(n) + L-glutamate + ATP = (6S)-5,6,7,8-tetrahydrofolyl-(gamma-L-Glu)(n+1) + ADP + phosphate + H(+) [RHEA:10580]
